phototoxic dermatitis
Mus musculus, Rat Genome Database disease ontology annotations

An irritant dermatitis that is caused or precipitated by exposure to ultraviolet sunlight, or by mediating phototoxic or photoallergic material in response to ultraviolet sunlight.

Identifier: DOID:4407
Synonyms: photosensitisation reaction; photosensitive dermatitis; photosensitiveness; phototoxic contact dermatitides; phototoxic contact dermatitis; phototoxic dermatitides
Parent terms: is a irritant dermatitis; is a photosensitivity disease
Evidence codes: ISO sequence orthology

Genes annotated directly (1):
- Fzd6 (frizzled class receptor 6): ISO from ClinVar PMID:25741868
